# Chromatin organisation > nucleosome remodeling > ISWI chromatin remodeling complexes > ISWI-CRA complex > component FHA

Organism: Solanum lycopersicum
Source: MapMan bin assignment (PLAZA 5.0)

Genes assigned to this bin (2):
- LOC101250901 (transcriptional activator FHA1)
- LOC101250151 (transcriptional activator FHA1)

Identifier: 12.4.2.3.3
Parent bin: Chromatin organisation > nucleosome remodeling > ISWI chromatin remodeling complexes > ISWI-CRA complex
